Organism: Vreelandella azerica. Proteins placed by automatic annotation (unreviewed entries).

Sub-pathway: biotin from 7,8-diaminononanoate
Step 2 of 2: biotin synthase (EC 2.8.1.6). Genes: bioB (HLB35_06190, A0A7Y3TXV1)
  (4R,5S)-dethiobiotin + (sulfur carrier)-SH + 2 reduced [2Fe-2S]-[ferredoxin] + 2 S-adenosyl-L-methionine = (sulfur carrier)-H + biotin + 2 5'-deoxyadenosine + 2 L-methionine + 2 oxidized [2Fe-2S]-[ferredoxin] [RHEA:22060]

Pathway: biotin biosynthesis (cofactor biosynthesis) in Vreelandella azerica.
